Organism: Paenibacillus agilis. Proteins placed by automatic annotation (unreviewed entries).

Sub-pathway: FMN from riboflavin (ATP route)
Step 1 of 1: riboflavin kinase (EC 2.7.1.26); FAD synthase (EC 2.7.7.2). Genes: FPZ44_13265 (A0A559J226)
  riboflavin + ATP = FMN + ADP + H(+) [RHEA:14357]
  FMN + ATP + H(+) = FAD + diphosphate [RHEA:17237]

Pathway: FMN biosynthesis (cofactor biosynthesis) in Paenibacillus agilis.
